Inositol phosphate metabolism in unclassified Clostridiales 5 (metagenomic species pangenome msp_0867)
Subsystem of Gut microbiome atlas model msp_0867, a genome-scale metabolic model of unclassified Clostridiales 5 (metagenomic species pangenome msp_0867). It holds 3 reactions.
The model file names no subsystems; reactions are grouped by the subsystem or pathway that their identifiers have in BiGG, VMH, KEGG or MetaCyc, so a group may be only a fragment of its pathway.

1. myo-Inositol 1-phosphate phosphahydrolase, EC 3.1.3.25
   H2O + Inositol 1-phosphate => Phosphate + H+ + L-Inositol  (cytosol)

2. myo-Inositol 4-phosphate phosphahydrolase, EC 3.1.3.25
   H2O + Inositol 4-phosphate => Phosphate + H+ + L-Inositol  (cytosol)

3. 2,4,6/3,5-Pentahydroxycyclohexanone hydro-lyase, EC 4.2.1.44
   2-Inosose => H2O + DKDI  (cytosol)